iPN730 (YeastsModels): genome-scale metabolic model of Lachancea kluyveri

The model has 1242 reactions, 1238 metabolites and 729 genes. Metabolites by compartment: cytosol 638, mitochondria 242, extra_organism 168, peroxisome 80, nucleus 41, endoplasmic_Reticulum 28, vacuole 24, Golgi_Apparatus 17.
The model file names no subsystems; reactions are grouped by the subsystem or pathway that their identifiers have in BiGG, VMH, KEGG or MetaCyc, so a group may be only a fragment of its pathway.

Subsystems (reactions, genes):
- Reactions with no subsystem: 273, 209
- Exchange and demand reactions: 169, 0
- Transport, extracellular: 59, 59
- Purine metabolism: 58, 37
- Transport, Mitochondrial: 42, 18
- Pyrimidine metabolism: 39, 26
- Aminoacyl-tRNA biosynthesis: 29, 30
- Transport: 27, 15
- Sphingolipid metabolism: 22, 12
- Glycine, serine and threonine metabolism: 20, 18
- Glycolysis / Gluconeogenesis: 19, 19
- Transport, Vacuolar: 18, 9
- Arginine and proline metabolism: 18, 14
- Fatty acid biosynthesis: 15, 12
- Phenylalanine, tyrosine and tryptophan biosynthesis: 14, 11
- Pyruvate metabolism: 14, 13
- Fatty acid elongation: 13, 3
- Transport, Peroxisomal: 13, 4
- Nicotinate and nicotinamide metabolism: 12, 8
- Cysteine and methionine metabolism: 12, 11
- Porphyrin and chlorophyll metabolism: 11, 11
- Alanine, aspartate and glutamate metabolism: 11, 11
- Tryptophan metabolism: 11, 16
- Phospholipid Biosynthesis: 10, 12
- Pentose phosphate pathway: 10, 13
- One carbon pool by folate: 10, 12
- Transport, Endoplasmic Reticular: 10, 0
- Histidine metabolism: 9, 8
- Valine, leucine and isoleucine biosynthesis: 9, 7
- Citrate cycle (TCA cycle): 8, 13
- Glutathione metabolism: 8, 9
- Folate biosynthesis: 8, 6
- Ubiquinone and other terpenoid-quinone biosynthesis: 8, 12
- Terpenoid backbone biosynthesis: 8, 7
- Riboflavin metabolism: 7, 6
- Thiamine metabolism: 7, 4
- Oxidative Phosphorylation: 7, 46
- Fructose and mannose metabolism: 7, 8
- Glycerophospholipid metabolism: 6, 6
- Phenylalanine metabolism: 6, 12
- Valine, leucine, and isoleucine metabolism: 6, 3
- Inositol phosphate metabolism: 6, 4
- fatty acid beta-oxidation II (peroxisome): 5, 1
- Glycerolipid metabolism: 5, 7
- Galactose metabolism: 5, 4
- Threonine and Lysine Metabolism: 5, 3
- Steroid biosynthesis: 5, 6
- Transport, Nuclear: 5, 0
- Vitamin B6 metabolism: 4, 3
- Pantothenate and CoA biosynthesis: 4, 4
- Phospholipid Metabolism: 4, 3
- Methane metabolism: 4, 5
- Pentose and glucuronate interconversions: 4, 3
- Starch and sucrose metabolism: 4, 8
- L-leucine degradation III: 3, 8
- Sulfur metabolism: 3, 5
- trans-4-hydroxy-L-proline degradation I: 3, 2
- Amino sugar and nucleotide sugar metabolism: 3, 2
- Alternate Carbon Metabolism: 3, 4
- Fatty Acid Metabolism: 3, 3
- Fatty Acid Degradation: 3, 4
- Valine, leucine and isoleucine degradation: 3, 1
- Biotin metabolism: 3, 3
- superpathway of ergosterol biosynthesis I: 3, 4
- Glyoxylate and dicarboxylate metabolism: 3, 3
- long-chain fatty acid activation: 2, 2
- Propanoate metabolism: 2, 2
- aspartate superpathway: 2, 1
- Synthesis and degradation of ketone bodies: 2, 1
- L-tryptophan degradation V (side chain pathway): 2, 3
- Transport, Golgi Apparatus: 2, 2
- Cyanoamino acid metabolism: 2, 3
- (aminomethyl)phosphonate degradation: 2, 2
- beta-Alanine metabolism: 2, 2
- Lysine biosynthesis: 2, 2
- Carbon fixation in photosynthetic organisms: 2, 2
- Sterol Metabolism: 2, 2
- Butanoate metabolism: 2, 1
- aldoxime degradation: 2, 1
- Methionine Metabolism: 2, 2
- L-threonine degradation V: 2, 3
- sedoheptulose bisphosphate bypass: 1, 2
- L-asparagine degradation I: 1, 1
- pyridoxal 5'-phosphate salvage I: 1, 1
- phenylethyl acetate biosynthesis: 1, 1
- trehalose biosynthesis I: 1, 3
- L-isoleucine degradation II: 1, 3
- superpathway of branched chain amino acid biosynthesis: 1, 1
- pyruvate fermentation to acetate and lactate I: 1, 5
- pyrimidine deoxyribonucleotides biosynthesis from CTP: 1, 1
- indole-3-acetate biosynthesis V (bacteria and fungi): 1, 3
- superpathway of chorismate metabolism: 1, 1
- Glycoprotein Metabolism: 1, 1
- Carbon fixation pathways in prokaryotes: 1, 4
- superpathway of allantoin degradation in yeast: 1, 1
- N-Glycan biosynthesis: 1, 1
- Taurine and hypotaurine metabolism: 1, 1
- Purine and Pyrimidine Biosynthesis: 1, 1
- L-glutamate biosynthesis III: 1, 1
- ammonia assimilation cycle III: 1, 1
- pyrimidine deoxyribonucleosides degradation: 1, 1
- pyrimidine nucleobases salvage II: 1, 1
- tetradecanoate biosynthesis (mitochondria): 1, 2
- L-alanine degradation II (to D-lactate): 1, 1
- sporopollenin precursors biosynthesis: 1, 1
- superpathway of fatty acid biosynthesis II (plant): 1, 2
- purine nucleobases degradation I (anaerobic): 1, 1
- purine nucleotides degradation II (aerobic): 1, 1
- indole-3-acetate biosynthesis III (bacteria): 1, 1
- purine deoxyribonucleosides degradation I: 1, 1
- C5-Branched dibasic acid metabolism: 1, 2
- L-arginine degradation X (arginine monooxygenase pathway): 1, 2
- adenosylcobalamin biosynthesis II (aerobic): 1, 1
- 1D-myo-inositol hexakisphosphate biosynthesis I (from Ins(1,4,5)P3): 1, 1
- phenylethanol biosynthesis: 1, 2
- UTP and CTP dephosphorylation II: 1, 1
- Pyridoxine Metabolism: 1, 1
- pyruvate fermentation to ethanol II: 1, 1
- pyrimidine deoxyribonucleotides de novo biosynthesis II: 1, 1
- S-methyl-5-thio-alpha-D-ribose 1-phosphate degradation II: 1, 1
- adenine salvage: 1, 1
- superpathway of purines degradation in plants: 1, 1
- pentose phosphate pathway (oxidative branch) I: 1, 1
- spermine and spermidine degradation I: 1, 1
- pyrimidine ribonucleosides salvage II: 1, 1
- allantoin degradation to glyoxylate II: 1, 1
- 2-deoxy-D-glucose 6-phosphate degradation: 1, 1
- Streptomycin biosynthesis: 1, 2
- Biosynthesis of unsaturated fatty acids: 1, 1
- D-Alanine metabolism: 1, 0
- Cofactor and Prosthetic Group Biosynthesis: 1, 0
- Folate Metabolism: 1, 0
- Lysine metabolism: 1, 0
- Methionine and cysteine metabolism: 1, 0
- Alanine and Aspartate Metabolism: 1, 0

Biomass reaction biomass SC5 notrace R biomass SC5 notrace: 1.1348 1 3 beta Glucan + 5.3e-05 phosphatidyl 1D myo inositol yeast specific + 0.4588 L_Alanine + 0.046 AMP + 0.1607 L_Arginine + 0.1017 L_Asparagine + 0.2975 L_Aspartate + 59.276 ATP + 0.0447 CMP + 1.7e-05 ps_BS + 4.5e-05 psetha_BS + 0.0066 L_Cysteine + 0.0036 dAMP + 0.0024 dCMP + 0.0024 dGMP + 0.0036 dTMP + 0.0007 Ergosterol + 0.1054 L_Glutamine + 0.3018 L_Glutamate + 0.2904 Glycine + 0.5185 Glycogen + 0.046 GMP + 59.276 H2O + 0.0663 L_Histidine + 0.1927 L_Isoleucine + 0.2964 L_Leucine + 0.2862 L_Lysine + 0.8079 Mannan + 0.0507 L_Methionine + 6e-06 Phosphatidate yeast specific + 6e-05 Lecithin + 0.1339 L_Phenylalanine + 0.1647 L_Proline + 0.00099 Riboflavin + 0.1854 L_Serine + 0.02 Sulfate + 0.1914 L_Threonine + 0.0234 TRHL + 6.6e-05 Triglyceride + 0.0284 L_Tryptophan + 0.102 L_Tyrosine + 0.0599 UMP + 0.2646 L_Valine + 0.0015 Zymosterol => 59.276 ADP + 58.7 H plus + 59.305 Phosphate